Phylloquinone biosynthesis in Adiantum capillus-veneris
Subsystem of Model Exported from COBRA Toolbox (emilpaulitz/PCM), a genome-scale metabolic model of Adiantum capillus-veneris. It holds 11 reactions and 4 genes.

1. (1R,6R)-6-hydroxy-2-succinylcyclohexa-2,4-diene-1-carboxylate hydrolyase (2-succinylbenzoate-forming) (R04031), EC 4.2.1.113
   (1R,6R)-6-Hydroxy-2-succinylcyclohexa-2,4-diene-1-carboxylate -> H2O, water + 2-Succinylbenzoate  (chloroplast)
   Genes: At1g68890/At1g68900
   Note: Imported from aragem model, gpr from Uniprot

2. R12254
   O2, oxygen + 2 1,4-Dihydroxy-2-naphthoate <-> 2 H2O, water + 2 2-Carboxy-1,4-naphthoquinone  (chloroplast)
   Genes: unknown gene
   Note: Modified to account for stoichiometry; Mechanism unknown

3. 1,4-dihydroxy-2-naphthoyl-CoA hydrolase (R07262), EC 3.1.2.28
   H2O, water + 1,4-Dihydroxy-2-naphthoyl-CoA <-> Coenzyme A + 4 H+, proton + 1,4-Dihydroxy-2-naphthoate  (chloroplast)
   Genes: unknown gene

4. 2-succinyl-5-enolpyruvyl-6-hydroxy-3-cyclohexene-1-carboxylate synthase (R08165), EC 2.2.1.9
   alpha-Ketoglutarate, 2-Oxoglutarate + 2 H+, proton + Isochorismate -> CO2, carbon dioxide + 2-Succinyl-5-enolpyruvyl-6-hydroxy-3-cyclohexene-1-carboxylate  (chloroplast)
   Genes: At1g68890/At1g68900
   Note: Imported from aragem model, gpr from Uniprot

5. 2-succinyl-6-hydroxy-2,4-cyclohexadiene-1-carboxylate synthase (R08166), EC 4.2.99.20
   2-Succinyl-5-enolpyruvyl-6-hydroxy-3-cyclohexene-1-carboxylate -> Pyruvate + H+, proton + (1R,6R)-6-Hydroxy-2-succinylcyclohexa-2,4-diene-1-carboxylate  (chloroplast)
   Genes: At1g68890/At1g68900
   Note: Imported from aragem model, gpr from Uniprot

6. O-succinylbenzoate:CoA ligase (AMP-forming) (R04030), EC 6.2.1.26
   Adenosine 5-triphosphate + Coenzyme A + 3 H+, proton + 2-Succinylbenzoate -> Diphosphate, Pyrophosphate + Adenosine 5-monophosphate + 2-Succinylbenzoyl-CoA  (chloroplast)
   Genes: At1g30520
   Note: Imported from aragem model, gpr from Uniprot

7. 4-(2-carboxyphenyl)-4-oxobutanoyl-CoA dehydratase (cyclizing) (R07263), EC 4.1.3.36
   2-Succinylbenzoyl-CoA -> H2O, water + 1,4-Dihydroxy-2-naphthoyl-CoA  (chloroplast)
   Genes: GRMZM2G060156_T01.CDS or GRMZM2G060156_T02.CDS
   Note: Evidence and GPR from Uniprot or BRENDA

8. dithiothreitol reductase; mechanism unknown; required forphylloquinone biosynthesis (red_dThThr_h)
   Nicotinamide adenine dinucleotide phosphate - reduced + H+, proton + Oxidized dithiothreitol -> Nicotinamide adenine dinucleotide phosphate + Dithiothreitol  (chloroplast)

9. phylloquinone:oxidized-dithiothreitol oxidoreductase (R03511), EC 1.17.4.4
   Vitamin K1 epoxide + Dithiothreitol -> H2O, water + Phylloquinone + Oxidized dithiothreitol  (chloroplast)
   Genes: unknown gene

10. peptidyl-glutamate 4-carboxylase (2-methyl-3-phytyl-1,4-naphthoquinone-epoxidizing) (R05144), EC 4.1.1.90
   O2, oxygen + CO2, carbon dioxide + Phylloquinol + Gla protein precursor -> H2O, water + Vitamin K1 epoxide + Gla protein  (chloroplast)
   Genes: unknown gene

11. recycling of Gla protein precursor; mechanism unknown; required for phylloquinone biosynthesis (glaProt_h)
   Gla protein -> CO2, carbon dioxide + Gla protein precursor  (chloroplast)